Organism: Chlorocebus sabaeus
Source: Rat Genome Database Pathway Ontology annotations
Evidence codes: ISO sequence orthology

Genes annotated directly: ISO from SMPDB (22):
PIK3C3, PIK3CA, PIKFYVE, PLCD3, INPP5J, IPMK, PTPMT1, ITPK1, AMBRA1, ITPKA, ISYNA1, IPPK, PIK3R4, VAC14, BECN1, MIOX, LOC103237047, MINPP1, FIG4, INPP1, INPP4A, PI4KA

Pathway: inositol metabolic pathway
Those metabolic reactions involved in the synthesis, utilization and/or degradation of inositol, a cyclic sugar alcohol occurring in a number of stereoisomers of which myo-inositol is the most prominent form. myo-inositol provides a structural basis for compounds such as inositol phosphates and phosphatidylinositols, which are secondary messengers in several signaling pathways.
Identifier: PW:0000046
Parent terms: is a carbohydrate metabolic pathway
